superpathway of phospholipid biosynthesis II (plants)

Organism: Oropetium thomaeum
Source: OthomaeumCyc enzyme list, placed on PMN pathways by enzyme name (computationally predicted pathway/genome database)

Identifier: PHOSLIPSYN2-PWY
Synonyms: phosphoglyceride biosynthesis
Pathway class: Phospholipid Biosynthesis
Evidence in the reference record: author statement

Summary (from the reference record of this pathway):
Phospholipids are the major structural components of biological membranes. Some phospholipids (i.e. phosphatidylinositol) also serve as important lipid-signaling molecules. In plants, phospholipids predominate extra-chloroplast membranes including the plasma membrane, mitochondria membrane, endoplasmic reticulum, and microsomal membrane, with phosphatidylcholine and phosphatidylethanolamine being the major constituents. On the other hand, glycolipids predominate chloroplast envolope and thylakoid membranes. Phosphatidylglycerol is the only phospholipid found in chloroplast thylakoids, and is critical for the structural and functional integrity of the thylakoid membranes. Phospholipids are mostly synthesized in the endoplasmic reticulum membrane. Once synthesized, they are transported to other phospholipid containing membranes. However, genetic and biochemical evidence has demonstrated that phosphatidylglycerol can be synthesized in the plastids[PMID 16774646]. In addition, mitochondria also contain enzymes for phospholipid synthesis, thus we cannot rule out the possibility that phospholipids can be synthesized there.

Steps:
[CDP-diacylglycerol biosynthesis I]
1. glycerone phosphate + NAD(P)H + H+ => sn-glycerol 3-phosphate + NAD(P)+ (EC 1.1.1.94; GLYC3PDEHYDROGBIOSYN-RXN)
   no enzyme is linked to this step in the database
2. an acyl-CoA + sn-glycerol 3-phosphate => a 2-lysophosphatidate + coenzyme A (EC 2.3.1.15; RXN-1381)
   enzyme: acyl-CoA:sn-glycerol-3-phosphate 1-O-acyltransferase, encoded by Oropetium_20150105_13527, Oropetium_20150105_22914, Oropetium_20150105_08550, Oropetium_20150105_12829, Oropetium_20150105_20019, Oropetium_20150105_20163, Oropetium_20150105_07483, Oropetium_20150105_20939, Oropetium_20150105_21855, Oropetium_20150105_09753, Oropetium_20150105_24803, Oropetium_20150105_04896, Oropetium_20150105_05458, Oropetium_20150105_28243, Oropetium_20150105_11857, Oropetium_20150105_14141, Oropetium_20150105_23309, Oropetium_20150105_27187, Oropetium_20150105_27189
3. an acyl-CoA + a 2-lysophosphatidate => a phosphatidate + coenzyme A (EC 2.3.1.51; RXN-1623)
   enzyme: acyl-CoA:1-acyl-sn-glycerol-3-phosphate 2-O-acyltransferase, encoded by Oropetium_20150105_01747, Oropetium_20150105_09359, Oropetium_20150105_18032, Oropetium_20150105_03464, Oropetium_20150105_06654, Oropetium_20150105_25395, Oropetium_20150105_17924, Oropetium_20150105_27261, Oropetium_20150105_12724
4. CTP + a phosphatidate + H+ => a CDP-diacylglycerol + diphosphate (EC 2.7.7.41; CDPDIGLYSYN-RXN)
   enzyme: CTP:phosphatidate cytidyltransferase, encoded by Oropetium_20150105_06149, Oropetium_20150105_20531, Oropetium_20150105_14234, Oropetium_20150105_12572
[phosphatidylglycerol biosynthesis II (non-plastidic)]
5. a CDP-diacylglycerol + sn-glycerol 3-phosphate => CMP + a phosphatidylglycerophosphate + H+ (EC 2.7.8.5; PHOSPHAGLYPSYN-RXN)
   enzyme: phosphatidylglycerophosphate synthase, encoded by Oropetium_20150105_18559
6. a phosphatidylglycerophosphate + H2O => a phosphatidylglycerol + phosphate (EC 3.1.3.27; PGPPHOSPHA-RXN)
   enzyme: phosphatidylglycerophosphatase, encoded by Oropetium_20150105_18575
[CDP-diacylglycerol biosynthesis II]
7. an acyl-[acyl-carrier protein] + sn-glycerol 3-phosphate => a 2-lysophosphatidate + a soluble [acyl-carrier protein] (EC 2.3.1.15; RXN-10462)
   enzyme: acyl-acp:sn-glycerol-3-phosphate 1-O-acyltransferase, encoded by Oropetium_20150105_13527, Oropetium_20150105_22914, Oropetium_20150105_08550, Oropetium_20150105_12829, Oropetium_20150105_20019, Oropetium_20150105_20163, Oropetium_20150105_07483, Oropetium_20150105_20939, Oropetium_20150105_21855, Oropetium_20150105_09753, Oropetium_20150105_24803, Oropetium_20150105_04896, Oropetium_20150105_05458, Oropetium_20150105_28243, Oropetium_20150105_11857, Oropetium_20150105_14141, Oropetium_20150105_23309, Oropetium_20150105_27187, Oropetium_20150105_27189
   follows step 1
8. a 2-lysophosphatidate + an acyl-[acyl-carrier protein] => a phosphatidate + a soluble [acyl-carrier protein] (EC 2.3.1.51; 1-ACYLGLYCEROL-3-P-ACYLTRANSFER-RXN)
   no enzyme is linked to this step in the database
[phosphatidylethanolamine biosynthesis II]
9. H+ + L-serine => ethanolamine + CO2 (EC 4.1.1; RXN-5641)
   no enzyme is linked to this step in the database
10. ethanolamine + ATP => H+ + O-phosphoethanolamine + ADP (EC 2.7.1.82; ETHANOLAMINE-KINASE-RXN)
   enzyme: ethanolamine kinase, encoded by Oropetium_20150105_05796, Oropetium_20150105_07321, Oropetium_20150105_03669, Oropetium_20150105_26321
11. H+ + O-phosphoethanolamine + CTP => CDP-ethanolamine + diphosphate (EC 2.7.7.14; 2.7.7.14-RXN)
   enzyme: ethanolamine-phosphate cytidylyltransferase, encoded by Oropetium_20150105_13956, Oropetium_20150105_22104, Oropetium_20150105_24716, Oropetium_20150105_15192
12. a 1,2-diacyl-sn-glycerol + CDP-ethanolamine => a phosphatidylethanolamine + CMP + H+ (EC 2.7.8.1; ETHANOLAMINEPHOSPHOTRANSFERASE-RXN)
   enzyme: 1,2-diacyl-sn-glycerol ethanolaminephosphotransferase, encoded by Oropetium_20150105_17207, Oropetium_20150105_14177
[phosphatidylserine and phosphatidylethanolamine biosynthesis I]
13. a CDP-diacylglycerol + L-serine => CMP + a phosphatidylserine + H+ (EC 2.7.8.8; PHOSPHASERSYN-RXN)
   enzyme: phosphatidylserine synthase, encoded by Oropetium_20150105_06952, Oropetium_20150105_03955
14. a phosphatidylserine + H+ => a phosphatidylethanolamine + CO2 (EC 4.1.1.65; PHOSPHASERDECARB-RXN)
   enzyme: phosphatidylserine decarboxylase, encoded by Oropetium_20150105_10001
[phosphatidylcholine biosynthesis I]
15. choline + ATP => H+ + phosphocholine + ADP (EC 2.7.1.32; CHOLINE-KINASE-RXN)
   enzyme: choline kinase, encoded by Oropetium_20150105_07321
16. H+ + phosphocholine + CTP => CDP-choline + diphosphate (EC 2.7.7.15; 2.7.7.15-RXN)
   enzyme: CTP:phosphocholine cytidylyltransferase, encoded by Oropetium_20150105_20174, Oropetium_20150105_18332, Oropetium_20150105_23180
17. a 1,2-diacyl-sn-glycerol + CDP-choline => a phosphatidylcholine + CMP + H+ (EC 2.7.8.2; RXN-5781)
   enzyme: diacylglycerol cholinephosphotransferase, encoded by Oropetium_20150105_17207, Oropetium_20150105_14177, Oropetium_20150105_17484
[phosphatidylcholine biosynthesis II]
18. S-adenosyl-L-methionine + O-phosphoethanolamine => H+ + S-adenosyl-L-homocysteine + N-methylethanolamine phosphate (EC 2.1.1.103; 2.1.1.103-RXN)
   enzyme: phosphoethanolamine N-methyltransferase, encoded by Oropetium_20150105_19873, Oropetium_20150105_03998, Oropetium_20150105_04002, Oropetium_20150105_16198, Oropetium_20150105_11510
19. S-adenosyl-L-methionine + N-methylethanolamine phosphate => H+ + N-dimethylethanolamine phosphate + S-adenosyl-L-homocysteine (EC 2.1.1.103; RXN-5642)
   no enzyme is linked to this step in the database
20. S-adenosyl-L-methionine + N-dimethylethanolamine phosphate => H+ + phosphocholine + S-adenosyl-L-homocysteine (EC 2.1.1.103; RXN-5643)
   no enzyme is linked to this step in the database
[phosphatidylcholine biosynthesis III]
21. H+ + N-methylethanolamine phosphate + CTP => CDP-N-methylethanolamine + diphosphate (EC 2.7.7.57; 2.7.7.57-RXN)
   no enzyme is linked to this step in the database
   follows step 18
22. CDP-N-methylethanolamine + a 1,2-diacyl-sn-glycerol => a phosphatidyl-N-methylethanolamine + CMP + H+ (EC 2.7.8; RXN4FS-1)
   no enzyme is linked to this step in the database
23. S-adenosyl-L-methionine + a phosphatidyl-N-methylethanolamine => a phosphatidyl-N-dimethylethanolamine + H+ + S-adenosyl-L-homocysteine (EC 2.1.1.71; 2.1.1.71-RXN)
   enzyme: phosphatidyl-N-methylethanolamine N-methyltransferase, encoded by Oropetium_20150105_02739
24. S-adenosyl-L-methionine + a phosphatidyl-N-dimethylethanolamine => a phosphatidylcholine + S-adenosyl-L-homocysteine + H+ (EC 2.1.1.71; RXN4FS-2)
   no enzyme is linked to this step in the database
[phosphatidylcholine biosynthesis IV]
25. H+ + N-dimethylethanolamine phosphate + CTP => CDP-N-dimethylethanolamine + diphosphate (EC 2.7.7; RXN4FS-3)
   no enzyme is linked to this step in the database
   follows step 19
26. CDP-N-dimethylethanolamine + a 1,2-diacyl-sn-glycerol => a phosphatidyl-N-dimethylethanolamine + CMP + H+ (EC 2.7.8; RXN4FS-4)
   no enzyme is linked to this step in the database
27. a phosphatidylethanolamine + L-serine <=> a phosphatidylserine + ethanolamine (EC 2.7.8.29; RXN-1382)
   no enzyme is linked to this step in the database
28. a CDP-diacylglycerol + myo-inositol => a 1-phosphatidyl-1D-myo-inositol + CMP + H+ (EC 2.7.8.11; 2.7.8.11-RXN)
   enzyme: phosphatidylinositol synthase, encoded by Oropetium_20150105_08732, Oropetium_20150105_15638, Oropetium_20150105_15637

Genes (60): Oropetium_20150105_13527, Oropetium_20150105_22914, Oropetium_20150105_08550, Oropetium_20150105_12829, Oropetium_20150105_20019, Oropetium_20150105_20163, Oropetium_20150105_07483, Oropetium_20150105_20939, Oropetium_20150105_21855, Oropetium_20150105_09753, Oropetium_20150105_24803, Oropetium_20150105_04896, Oropetium_20150105_05458, Oropetium_20150105_28243, Oropetium_20150105_11857, Oropetium_20150105_14141, Oropetium_20150105_23309, Oropetium_20150105_27187, Oropetium_20150105_27189, Oropetium_20150105_01747, Oropetium_20150105_09359, Oropetium_20150105_18032, Oropetium_20150105_03464, Oropetium_20150105_06654, Oropetium_20150105_25395, Oropetium_20150105_17924, Oropetium_20150105_27261, Oropetium_20150105_12724, Oropetium_20150105_06149, Oropetium_20150105_20531, Oropetium_20150105_14234, Oropetium_20150105_12572, Oropetium_20150105_18559, Oropetium_20150105_18575, Oropetium_20150105_05796, Oropetium_20150105_07321, Oropetium_20150105_03669, Oropetium_20150105_26321, Oropetium_20150105_13956, Oropetium_20150105_22104, Oropetium_20150105_24716, Oropetium_20150105_15192, Oropetium_20150105_17207, Oropetium_20150105_14177, Oropetium_20150105_06952, Oropetium_20150105_03955, Oropetium_20150105_10001, Oropetium_20150105_20174, Oropetium_20150105_18332, Oropetium_20150105_23180, Oropetium_20150105_17484, Oropetium_20150105_19873, Oropetium_20150105_03998, Oropetium_20150105_04002, Oropetium_20150105_16198, Oropetium_20150105_11510, Oropetium_20150105_02739, Oropetium_20150105_08732, Oropetium_20150105_15638, Oropetium_20150105_15637
